# RNA processing > RNA 5'-end capping > CBP80-CBP20 mRNA Cap-Binding complex (CBC) > component CBP20

Organism: Ananas comosus
Source: MapMan bin assignment (PLAZA 5.0)

Genes assigned to this bin (1):
- Aco011889

Identifier: 16.1.3.2
Parent bin: RNA processing > RNA 5'-end capping > CBP80-CBP20 mRNA Cap-Binding complex (CBC)
